Exchange and demand reactions in Photobacterium aquae CGMCC 1 12159
Subsystem of EMBL GEMs Photobacterium aquae CGMCC 1 12159, a genome-scale metabolic model of Photobacterium aquae CGMCC 1 12159. It holds 254 reactions.

Boundary reactions, extracellular space, both ways: D-Glucose; H2O; 1,4-alpha-D-glucan; 2',3'-Cyclic AMP; 2',3'-Cyclic CMP; 2',3'-Cyclic GMP; 2',3'-Cyclic UMP; H+; 2 Hydroxymethyl phenol; 2-Phosphoglycolate; L-Leucine; 3'-AMP; 3'-cmp; 3'-GMP; 3-Methylbutanoic acid; L-alanine-D-glutamate-meso-2,6-diaminoheptanedioate; 3'-UMP; 4-Hydroxyphenylacetaldehyde; L-Alanine; Chloride; L-alanine-D-glutamate-meso-2,6-diaminoheptanedioate-D-alanine; Dextrin; L-Arabinose; 4-Aminobutanoate; Acetaldehyde; N-Acetyl-D-galactosamine 1-phosphate; N-Acetyl-D-glucosamine 1-phosphate; N-Acetyl-D-glucosamine; Acetate; Choline; Phosphate; O-Acetyl-L-serine; Adenosine; Inosine; Ammonium; Adenine; Agmatine; L-Malate; D-Alanyl-D-alanine; L-Asparagine; L-Cysteine; D-Alanine; L-Glutamine; Glycine; L-Serine; L-Threonine; L-Arginine; Allantoin; AMP; Cys-Gly; Maltose; Maltotriose; Amylose (n=300 repeat units, alpha-1,4-glc); N-Acetyl-D-glucosamine(anhydrous)N-Acetylmuramic acid; D Arabinose; Fe3+; Arbutin; L-Lysine; Ornithine; L-Aspartate; L-Phenylalanine; Arsenite; Arsenate; Potassium; L-Proline; Cellobiose; Methanol; Alpha Methyl D glucoside; Beta Methylglucoside; Butyrate (n-C4:0); Calcium; Choline sulfate; N,N'-diacetylchitobiose; Citrate; Magnesium; Mn2+; Co2+; Zinc; Succinate; Formate; Cold adapted KDO(2)-lipid (A); Oxalate; CMP; CO2; Core oligosaccharide lipid A; L-Carnitine; Cytosine; Cu2+; Hydrogen cyanide; O2; L-Glutamate; Cytidine; Deoxyadenosine; Deoxyinosine; DAMP; Decanoate (n-C10:0); DCMP; Deoxycytidine; Dodecanoate (n-C12:0); 2-Dehydro-3-deoxy-D-gluconate; DGMP; Deoxyguanosine; Dihydroxyacetone; DIMP; D-Lactate; Dimethyl sulfide; Dimethyl sulfoxide; DTMP; DUMP; Deoxyuridine; Phosphoethanolamine KDO(2)-lipid (A); D-Galacturonate; Hexadecanoate (n-C16:0); Hexadecenoate (n-C16:1); Octadecanoate (n-C18:0); Octadecenoate (n-C18:1); Tetradecanoate (n-C14:0); Ethanolamine; Ethanol; H2; D-Fructose 6-phosphate; Formaldehyde; Fe2+; Enterochelin; Fe-enterobactin; Formamide; D-Fructose; D-Fructuronate; Fumarate; D-Glucose 1-phosphate; Sn-Glycero-3-phosphocholine; Sn-Glycero-3-phosphoethanolamine; Glycerophosphoglycerol; Sn-Glycero-3-phospho-1-inositol; Glycerophosphoserine; D-Glucose 6-phosphate; Alpha-D-Galactose 1-phosphate; D-Galactose; Beta D-Galactose; Galactitol; D-Glucosamine 6-phosphate; Reduced glutathione; D-Gluconate; D-Glucuronate 1-phosphate; D-Glucuronate; Glycerol 3-phosphate; D-Glyceraldehyde; Glycine betaine; Glycerol 2-phosphate; Glycolate.

Boundary reactions, extracellular space, both ways: Glycogen (n=1500 repeat units) (glc alpha 1,4/6 glc); Glycerol; GMP; Guanosine; Oxidized glutathione; Hydrogen peroxide; Guanine; Hydrogen sulfide; L-Histidine; L-Homoserine; 4-Hydroxyphenylacetate; Hydroquinone; Hypoxanthine; Hexanoate (n-C6:0); Taurine; Isobutyrate; L-Isoleucine; IMP; Indole; Myo-Inositol; KDO(2)-lipid IV(A); Lactose; L-alanine-D-glutamate; L-alanine-L-glutamate; KDO(2)-lipid (A); L-Lactate; Maltopentaose; Maltotetraose; D-Mannose 6-phosphate; D-Mannose; 2(alpha-D-Mannosyl)-D-glycerate; Mannotetraose; Melibiose; L-Methionine; Molybdate; Nitrous oxide; Nitrogen; Nicotinate; NMN; Nitrite; UMP; N Ribosylnicotinamide C11H15N2O5; Nitrate; Nitric oxide; Uridine; Octanoate (n-C8:0); Phenylacetaldehyde; (R)-Pantothenate; Propionate (n-C3:0); Phenylpropanoate; L-Prolinylglycine; O-Phospho-L-serine; Putrescine; Pyridoxamine; Pyruvate; Quinate; UDPglucose; Sulfate; L-Tryptophan; L-Tyrosine; L-Valine; Alpha-D-Ribose 5-phosphate; Ribitol; Spermidine; Thiocyanate; UDPgalactose; Urea; D-Ribose; Salmochelin-S4-Fe-III; Salmochelin-S4; Salicin; Sulfite; Sulfur; Sucrose; D-tartrate; Tetrathionate; Thiamin; Thymidine; L-Threonine O-3-phosphate; Trimethylamine; Trimethylamine N-oxide; Toluene; Trehalose; Thiosulfate; Tetradecenoate (n-C14:1); Tyramine; Phosphotyrosine; UDP-N-acetyl-D-glucosamine; UDP-N-acetyl-D-galactosamine; UDP-D-glucuronate; Uracil; Xanthine; Xanthosine 5'-phosphate; Xanthosine.

Boundary reactions, cytosol, leaves the system: 2-Octaprenyl-6-hydroxyphenol; P-Cresol; 4-Hydroxy-benzyl alcohol; 5'-deoxyribose; Bis-molybdopterin guanine dinucleotide; Heme O; 4-hydroxy-5-methyl-3(2H)-furanone; Lipoate (protein bound); (2R,4S)-2-methyl-2,3,3,4-tetrahydroxytetrahydrofuran; Siroheme.